Glycosaminoglycan biosynthesis - heparan sulfate / heparin in Drosophila sechellia
Subsystem of Path2Models BMID000000140792, a genome-scale metabolic model of Drosophila sechellia. It holds 9 reactions and 7 genes.
The model assigns no subsystems; reactions are grouped by the KEGG pathway of their KEGG reaction, so a group may be only a fragment of its pathway. Arrows are two-way because the pipeline did not curate directions.

reaction | equation | compartment | EC | gene rule | PMID
MNXR59976_i | UDP + MNXM9333 ⇌ alpha-N-Acetyl-D-glucosaminyl-(1->4)-beta-D-glucuronosyl-(1->3)-beta-D-galactosyl-(1->3)-beta-D-galactosyl-(1->4)-beta-D-xylosylproteoglycan + UDP-alpha-D-glucuronate(3-) | intracellular | 2.4.1.225 | sotv or ttv | -
MNXR59971_i: UDP-N-acetyl-D-glucosamine:beta-D-glucuronosyl-(1->3)-beta-D-galactosyl-(1->3)-beta-D-galactosyl-(1->4)-beta-D-xylosyl-proteoglycan | H(+) + UDP + alpha-N-Acetyl-D-glucosaminyl-(1->4)-beta-D-glucuronosyl-(1->3)-beta-D-galactosyl-(1->3)-beta-D-galactosyl-(1->4)-beta-D-xylosylproteoglycan ⇌ UDP-N-acetyl-alpha-D-glucosamine(2-) + 3-beta-D-Glucuronosyl-3-beta-D-galactosyl-4-beta-D-galactosyl-O-beta-D-xylosylprotein | intracellular | 2.4.1.223 | botv | -
MNXR56699_i: UDPglucuronate:3-beta-D-galactosyl-4-beta-D-galactosyl-O-beta-D-xylosylprotein D-glucuronosyltransferase | UDP + 3-beta-D-Glucuronosyl-3-beta-D-galactosyl-4-beta-D-galactosyl-O-beta-D-xylosylprotein ⇌ 3-beta-D-Galactosyl-4-beta-D-galactosyl-O-beta-D-xylosylprotein + UDP-alpha-D-glucuronate(3-) | intracellular | 2.4.1.135 | Dsec_GM12329 | -
MNXR59969_i | UDP + 3-beta-D-Galactosyl-4-beta-D-galactosyl-O-beta-D-xylosylprotein ⇌ UDP-alpha-D-galactose + MNXM9277 | intracellular | 2.4.1.134 | beta3GalTII | -
MNXR59968_i | UDP + MNXM9277 ⇌ UDP-alpha-D-galactose + D-Xylosylprotein | intracellular | 2.4.1.133 | beta4GalT7 | -
MNXR59967_i | H(+) + UDP + D-Xylosylprotein ⇌ UDP-alpha-D-xylose + Protein serine | intracellular | 2.4.2.26 | oxt | -
MNXR61388_i | UDP + MNXM97345 ⇌ MNXM13392 + UDP-alpha-D-glucuronate(3-) | intracellular | 2.4.1.225 | sotv or ttv | -
MNXR59977_i | UDP-N-acetyl-alpha-D-glucosamine(2-) + MNXM9333 ⇌ MNXM13392 + UDP | intracellular | 2.4.1.224 | botv | -
MNXR61389_i | UDP + MNXM97623 ⇌ UDP-N-acetyl-alpha-D-glucosamine(2-) + MNXM97345 | intracellular | 2.4.1.224 | sotv or ttv | -